EMBL GEMs Azorhizobium doebereinerae UFLA1 100: genome-scale metabolic model of Azorhizobium doebereinerae UFLA1 100
Built automatically with CarveMe from the RefSeq genome (Machado et al. 2018, PMID 30192979).

The model has 1854 reactions, 1297 metabolites and 1027 genes. Metabolites by compartment: cytosol 912, periplasm 215, extracellular space 170.
The model file names no subsystems; reactions are grouped by the subsystem or pathway that their identifiers have in BiGG, VMH, KEGG or MetaCyc, so a group may be only a fragment of its pathway.

Subsystems (reactions, genes):
- Exchange and demand reactions: 171, 0
- Transport, Inner Membrane: 149, 124
- Cofactor and Prosthetic Group Biosynthesis: 148, 128
- Cell Envelope Biosynthesis: 129, 57
- Glycerophospholipid metabolism: 118, 15
- Alternate Carbon Metabolism: 111, 96
- Nucleotide Salvage Pathway: 85, 62
- Transport, Outer Membrane Porin: 83, 3
- Transport: 78, 88
- Membrane Lipid Metabolism: 57, 38
- Inorganic Ion Transport and Metabolism: 43, 38
- Arginine and proline metabolism: 34, 28
- Lipopolysaccharide Biosynthesis / Recycling: 31, 24
- Oxidative Phosphorylation: 31, 36
- Transport, extracellular: 30, 12
- Murein Recycling: 29, 23
- Transport, Outer Membrane: 24, 5
- Reactions with no subsystem: 21, 16
- Purine and Pyrimidine Biosynthesis: 20, 22
- Tyrosine, Tryptophan, and Phenylalanine Metabolism: 20, 31
- Valine, leucine, and isoleucine metabolism: 19, 24
- Methionine Metabolism: 18, 16
- Glycolysis / Gluconeogenesis: 18, 18
- Folate Metabolism: 17, 12
- PHAs Metabolism: 14, 1
- Membrane Metabolism: 13, 3
- Threonine and Lysine Metabolism: 13, 19
- Murein Biosynthesis: 12, 7
- Nitrogen metabolism: 12, 20
- Lysine metabolism: 11, 5
- Pyruvate metabolism: 11, 13
- Citric Acid Cycle: 11, 12
- Cysteine Metabolism: 11, 25
- Histidine metabolism: 11, 13
- Pentose phosphate pathway: 11, 12
- Alanine and Aspartate Metabolism: 10, 16
- Amino acids and related molecules: 10, 8
- Glycine and Serine Metabolism: 10, 13
- Carbohydrates and related molecules: 9, 4
- 4 hydroxyphenylacetate catabolism: 8, 9
- Vitamins and Cofactor Biosynthesis: 8, 6
- Energy Metabolism: 8, 8
- Phosphate and sulfur: 8, 2
- Central Metabolism: 7, 8
- Anaplerotic Reactions: 7, 8
- Butanoate metabolism: 6, 6
- Lipids: 6, 4
- Aromatic Compounds Degradation, B Ketoadipate pathway: 6, 10
- Fatty acid activation: 6, 6
- Sulfur metabolism: 5, 5
- Glutamate metabolism: 5, 10
- Nucleotides: 4, 3
- Methylglyoxal Metabolism: 4, 5
- Putative Transporters: 4, 3
- Valine, leucine and isoleucine degradation: 4, 4
- Glyoxylate Metabolism: 4, 4
- Aromatic Compound degradation: 3, 3
- Fatty Acid Degradation: 3, 6
- Nucleotides and nucleic acids: 3, 4
- Nucleotide Metabolism: 3, 3
- Glycerolipid metabolism: 3, 5
- Redox Metabolism: 3, 4
- Other Amino Acid Metabolism: 3, 3
- Folate biosynthesis: 3, 3
- Polyprenyl Metabolism: 3, 2
- Fructose and mannose metabolism: 3, 3
- Glyoxylate and dicarboxylate metabolism: 3, 6
- Glycine, serine, alanine, and threonine metabolism: 3, 3
- Propanoate metabolism: 2, 4
- TCA cycle: 2, 2
- ATP-driven transport: 2, 8
- Alternate Carbon and Nitrogen source, Amines and Polyamines Metabolism: 2, 3
- Aromatic Compounds Degradation, Toluene Pathway: 2, 2
- Pyrimidine metabolism: 2, 1
- Pyrimidine catabolism: 2, 2
- Riboflavin metabolism: 2, 3
- Fatty Acid Metabolism: 2, 1
- Tyrosine metabolism: 2, 2
- NAD Metabolism: 2, 1
- Biomass and maintenance functions: 2, 2
- Gluconeogenesis: 2, 2
- Respiration: 2, 2
- Benzoate degradation: 1, 3
- Urea cycle and metabolism of amino groups: 1, 1
- Aminosugars metabolism: 1, 0
- Carbohydrate Metabolism: 1, 0
- Vitamins & Cofactor Biosynthesis: 1, 1
- Coenzymes and prosthetic groups: 1, 1
- Purine metabolism (De novo): 1, 2
- IMP Biosynthesis: 1, 2
- Stickland Reaction: 1, 1
- Glycine, serine and threonine metabolism: 1, 2
- Purine metabolism: 1, 0
- Phenylacetyl-CoA pathway: 1, 3
- Methane metabolism: 1, 8
- Membrane bioenergetics: 1, 1
- Glycolysis: 1, 2
- Galactose metabolism: 1, 0
- Terpenoid backbone biosynthesis: 1, 1
- Starch and sucrose metabolism: 1, 1
- Inositol phosphate metabolism: 1, 0
- 1 2 Propanediol Catabolism: 1, 1
- Inositol Metabolism: 1, 2
- Channel-type facilitator: 1, 1
- Glutathione metabolism: 1, 1
- Amino Acid Metabolism: 1, 2
- Photorespiration/Glyoxylate Degredation: 1, 1
- Phenylalanine metabolism: 1, 0
- Calvin cycle/Pentose phosphate pathway: 1, 0
- Vitamin B6 metabolism: 1, 1
- Carbon fixation: 1, 2
- Secondary transporters: 1, 0
- Cofactor Metabolism: 1, 0
- Oxidoreduction of electron transfer metabolites: 1, 1
- SUCC transport: 1, 1
- SUC transport: 1, 0
- Cofactor and Prosthetic Group Metabolism: 1, 3
- Tryptophan metabolism: 1, 4
- Transport, ABC system: 1, 5

Biomass reaction Biomass reaction: 0.000215957 10-Formyltetrahydrofolate + 0.497466 L-Alanine + 0.000215957 S-Adenosyl-L-methionine + 0.286451 L-Arginine + 0.233442 L-Asparagine + 0.233442 L-Aspartate + 52.4155 ATP + 0.00504062 Calcium + 0.00504062 Chloride + 0.000557809 Coenzyme A + 9.68419e-05 Co2+ + 0.129292 CTP + 0.000686609 Cu2+ + 0.0886878 L-Cysteine + 0.0253397 DATP + 0.0261638 DCTP + 0.0261638 DGTP + 0.0253397 DTTP + 0.000215957 Flavin adenine dinucleotide oxidized + 0.00650293 Fe2+ + 0.00756142 Fe3+ + 0.254849 L-Glutamine + 0.254849 L-Glutamate + 0.59329 Glycine + 0.208303 GTP + 47.0666 H2O + 0.0917461 L-Histidine + 0.281354 L-Isoleucine + 0.189029 Potassium + 0.436303 L-Leucine + 0.332324 L-Lysine + 0.148832 L-Methionine + 0.00840103 Magnesium + 0.000215957 5,10-Methylenetetrahydrofolate + 0.000669178 Mn2+ + 9.68419e-05 Menaquinol 8 + 0.00177318 Nicotinamide adenine dinucleotide + 0.000432883 Nicotinamide adenine dinucleotide phosphate + 0.179414 L-Phenylalanine + 0.214074 L-Proline + 0.000215957 Pyridoxal 5'-phosphate + 0.000215957 Riboflavin + 0.208977 L-Serine + 0.004201 Sulfate + 0.000215957 5,6,7,8-Tetrahydrofolate + 0.000215957 Thiamine diphosphate + 0.245675 L-Threonine + 0.0550478 L-Tryptophan + 0.133541 L-Tyrosine + 0.0968419 Undecaprenyl-diphospho-N-acetylmuramoyl-(N-acetylglucosamine)-L-ala-D-glu-meso-2,6-diaminopimeloyl-D-ala-D-ala + 0.139553 UTP + 0.409798 L-Valine + 0.000330231 Zinc => 52.2462 ADP + 52.2462 H+ + 52.242 Phosphate + 0.749462 Diphosphate